# Clade-specific metabolism > Brassicaceae

Organism: Zea mays
Source: MapMan bin assignment (PLAZA 5.0)

Clade-specific metabolism > Brassicaceae > glucosinolate biosynthesis (10):
LOC100193712 LOC100281397 LOC100283376 LOC100284589 LOC100284640 LOC100284902 LOC100286245 LOC103638611 LOC103647442 LOC103654868

Clade-specific metabolism > Brassicaceae > glucosinolate degradation (2):
LOC542093, LOC542573

Identifier: 30.1
Parent bin: Clade-specific metabolism
Child terms with annotated genes: Clade-specific metabolism > Brassicaceae > glucosinolate biosynthesis (10); Clade-specific metabolism > Brassicaceae > glucosinolate degradation (2)
